Protein lipoylation via endogenous pathway in Microbotryum intermedium

Class: Protein modification. Proteins placed by automatic annotation (unreviewed entries).

Sub-pathway: protein N(6)-(lipoyl)lysine from octanoyl-[acyl-carrier-protein]
Step 2 of 2: lipoyl synthase (EC 2.8.1.8). Genes: BQ2448_3656 (A0A238FG86)
  [[Fe-S] cluster scaffold protein carrying a second [4Fe-4S](2+) cluster] + N(6)-octanoyl-L-lysyl-[protein] + 2 oxidized [2Fe-2S]-[ferredoxin] + 2 S-adenosyl-L-methionine + 4 H(+) = [[Fe-S] cluster scaffold protein] + N(6)-[(R)-dihydrolipoyl]-L-lysyl-[protein] + 4 Fe(3+) + 2 hydrogen sulfide + 2 5'-deoxyadenosine + 2 L-methionine + 2 reduced [2Fe-2S]-[ferredoxin] [RHEA:16585]

Not placed at a step:
Other members. Genes: BQ2448_3093 (A0A238FEA0)
